Glycogen metabolism in Corvus brachyrhynchos

Class: Glycan biosynthesis. Proteins placed by automatic annotation (unreviewed entries).

Other members. Genes: N302_09491 (A0A091EVJ1), N302_07084 (A0A091F2U9)
